# Amino acid metabolism > biosynthesis > aspartate family > aspartate-derived amino acids > isoleucine > ketol-acid reductoisomerase

Organism: Carica papaya
Source: MapMan bin assignment (PLAZA 5.0)

Genes assigned to this bin (1):
- Cpa.g.sc209.33

Identifier: 4.1.2.2.8.4
Parent bin: Amino acid metabolism > biosynthesis > aspartate family > aspartate-derived amino acids > isoleucine
